EMBL GEMs Paenibacillus tianmuensis CGMCC 1 8946: Exchange and demand reactions
Organism: Paenibacillus tianmuensis CGMCC 1 8946
176 reactions.

Boundary reactions, extracellular space, both ways: D-Glucose; H2O; 2',3'-Cyclic AMP; 2',3'-Cyclic CMP; 2',3'-Cyclic GMP; 2',3'-Cyclic UMP; 2-Dehydro-D-gluconate; H+; 2 Hydroxymethyl phenol; L-Leucine; 3'-AMP; 3'-cmp; 3'-GMP; 3-Methylbutanoic acid; L-alanine-D-glutamate-meso-2,6-diaminoheptanedioate; 3'-UMP; 4-Hydroxybenzaldehyde; L-Alanine; Chloride; L-Arabinose; L Arabinitol; Acetaldehyde; N-Acetyl-D-glucosamine; Acetate; Choline; Phosphate; Ammonium; Adenine; 2-Oxoglutarate; L-Malate; D-Alanyl-D-alanine; D-Alanine; L-Glutamine; Glycine; L-Serine; L-Threonine; L-Arginine; Allantoin; Cys-Gly; Maltose; N-Acetyl-D-glucosamine(anhydrous)N-Acetylmuramic acid; D Arabinose; Fe3+; Arbutin; L-Lysine; L-Aspartate; Potassium; L-Proline; Cellobiose; Methanol; Butyrate (n-C4:0); Benzyl alcohol; Benzoate; Calcium; 1,5-Diaminopentane; Catechol; Citrate; Magnesium; Mn2+; Co2+; Zinc; Succinate; Formate; Oxalate; CO2; L-Carnitine; Cu2+; O2; L-Glutamate; Cytidine; Deoxycytidine; Deoxyribose; D-Serine; D-Galacturonate; Ethanolamine; Ethanol; H2; Fe2+; Enterochelin; L-Fucose; Fumarate; D-Glucose 1-phosphate; D-Galactose; Galactitol; D-Glucosamine; Reduced glutathione; D Gluconate; D-Glucuronate; Beta-1,3/1,4-glucan (Barley, n=6, Glc beta1->3,4 Glc); Beta-1,3/1,4-glucan (Barley, n=4, Glc beta1->3,4 Glc); Glycerol 3-phosphate; D-Glyceraldehyde; Glycine betaine; Glycerol; Oxidized glutathione; Hydrogen peroxide; Guanine; Hydrogen sulfide; Protoheme; L-Histidine; 4-Hydroxyphenylacetate; Hydroquinone; Hypoxanthine; Hexanoate (n-C6:0); Taurine; Isobutyrate; L-Isoleucine; Lactose; L-Lactate; Laminaribiose; Maltoheptaose; Two linked disacharide pentapeptide murein units (uncrosslinked, middle of chain); Two disacharide linked murein units, pentapeptide crosslinked tetrapeptide (A2pm->D-ala) (middle of chain); Two disacharide linked murein units, pentapeptide corsslinked tripeptide (A2pm->A2pm) (middle of chain); Three linked disacharide pentapeptide murein units (uncrosslinked, middle of chain); Three disacharide linked murein units (pentapeptide crosslinked tetrapeptide (A2pm->D-ala) tetrapeptide corsslinked tetrapeptide (A2pm->D-ala)) (middle of chain); Two disacharide linked murein units, tetrapeptide corsslinked tetrapeptide (A2pm->D-ala) (middle of chain); Three disacharide linked murein units (tetrapeptide crosslinked tetrapeptide (A2pm->D-ala) & tetrapeptide corsslinked tetrapeptide (A2pm->D-ala)) (middle of chain); Two linked disacharide pentapeptide and tetrapeptide murein units (uncrosslinked, middle of chain); Two linked disacharide tetrapeptide murein units (uncrosslinked, middle of chain); Two linked disacharide tetrapeptide and tripeptide murein units (uncrosslinked, middle of chain); Two linked disacharide pentapeptide and tripeptide murein units (uncrosslinked, middle of chain); Melibiose; L-Methionine; L Methionine S oxide; Molybdate; Undecaprenyl-diphospho-N-acetylmuramoyl-(N-acetylglucosamine)-L-ala-D-glu-meso-2,6-diaminopimeloyl-D-ala-D-ala; Undecaprenyl diphosphate; Methanesulfonate; Nitrous oxide; Nitrogen; NMN; Nitrite; Nitrate; Nitric oxide; Uridine; Oxaloacetate; Undecaprenyl diphosphate galactose-rhamnose-mannose-abequose-acetyl; Orotate; Phthiocerol dimycocerosate A (Mtb); (R)-Pantothenate; Propionate (n-C3:0); L-Prolinylglycine; O-Phospho-L-serine; Putrescine; Pyruvate; Sulfate; Urate; L-Valine; Spermidine.
Boundary reactions, extracellular space, both ways: Urea; D-Ribose; Salmochelin-S4; Salicin; D-Sorbitol; Sulfite; Sulfur; Thiamin; Thymidine; Toluene; Trehalose; Thiosulfate; UDP-N-acetyl-D-glucosamine; Uracil; Xanthine; Xylan (12 backbone units, 3 glcur side chain); Xylan (4 backbone units, 1 glcur side chain); Xylan (8 backbone units, 2 glcur side chain); Xylotriose; D-Xylose; Xylobiose.
Boundary reactions, cytosol, leaves the system: P-Cresol; 5'-deoxyribose; Bis-molybdopterin guanine dinucleotide; Lipoate (protein bound); Siroheme.